A KEGG organism pathway
Organism: Nothoprocta perdicaria (Chilean tinamou) (Eukaryotes > Animals > Birds > Palaeognathae)
The steps and any description are KEGG's general ones. This genome's genes are matched to them by orthology.

## Reaction sequence 1
1) Acetyl-CoA <=> Acetoacetyl-CoA. 2 Acetyl-CoA <=> CoA + Acetoacetyl-CoA (R00238, EC 2.3.1.9). Catalysed by acetyl-CoA C-acetyltransferase: ACAT1 (112943766), ACAT2 (112951966).
2) Acetoacetyl-CoA + Acetyl-CoA => (S)-3-Hydroxy-3-methylglutaryl-CoA. (S)-3-Hydroxy-3-methylglutaryl-CoA + CoA <=> Acetyl-CoA + H2O + Acetoacetyl-CoA (R01978, EC 2.3.3.10). Catalysed by hydroxymethylglutaryl-CoA synthase: HMGCS1 (112945913), HMGCS2 (112951134).
3) (S)-3-Hydroxy-3-methylglutaryl-CoA => (R)-Mevalonate. (R)-Mevalonate + CoA + 2 NADP+ <=> (S)-3-Hydroxy-3-methylglutaryl-CoA + 2 NADPH + 2 H+ (R02082, EC 1.1.1.34). Catalysed by hydroxymethylglutaryl-CoA reductase (NADPH): HMGCR (112944911).
4) (R)-Mevalonate => (R)-5-Phosphomevalonate. ATP + (R)-Mevalonate <=> ADP + (R)-5-Phosphomevalonate (R02245, EC 2.7.1.36). Catalysed by mevalonate kinase: MVK (112945184).
5) (R)-5-Phosphomevalonate => (R)-5-Diphosphomevalonate. ATP + (R)-5-Phosphomevalonate <=> ADP + (R)-5-Diphosphomevalonate (R03245, EC 2.7.4.2). Catalysed by phosphomevalonate kinase: PMVK (112955214).
6) (R)-5-Diphosphomevalonate => Isopentenyl diphosphate. ATP + (R)-5-Diphosphomevalonate <=> ADP + Orthophosphate + Isopentenyl diphosphate + CO2 (R01121, EC 4.1.1.33). Catalysed by diphosphomevalonate decarboxylase: MVD (112949834).
7) Isopentenyl diphosphate <=> Dimethylallyl diphosphate (R01123, EC 5.3.3.2). Catalysed by isopentenyl-diphosphate Delta-isomerase: 112944275.

## Reaction sequence 2
1) Dimethylallyl diphosphate + Isopentenyl diphosphate => Geranyl diphosphate. Dimethylallyl diphosphate + Isopentenyl diphosphate <=> Diphosphate + Geranyl diphosphate (R01658, EC 2.5.1.1). Catalysed by farnesyl diphosphate synthase: FDPS (112952980); geranylgeranyl diphosphate synthase, type III: GGPS1 (112951975).
2) Geranyl diphosphate + Isopentenyl diphosphate => trans,trans-Farnesyl diphosphate. Geranyl diphosphate + Isopentenyl diphosphate <=> Diphosphate + trans,trans-Farnesyl diphosphate (R02003, EC 2.5.1.10). Catalysed by farnesyl diphosphate synthase: FDPS; geranylgeranyl diphosphate synthase, type III: GGPS1.
3) trans,trans-Farnesyl diphosphate + Isopentenyl diphosphate => Geranylgeranyl diphosphate. trans,trans-Farnesyl diphosphate + Isopentenyl diphosphate <=> Diphosphate + Geranylgeranyl diphosphate (R02061, EC 2.5.1.29). Catalysed by geranylgeranyl diphosphate synthase, type III: GGPS1.

## Further reactions
  trans,trans-Farnesyl diphosphate => ditrans,polycis-Polyprenyl diphosphate. trans,trans-Farnesyl diphosphate + n Isopentenyl diphosphate <=> ditrans,polycis-Polyprenyl diphosphate + n Diphosphate (R05556, EC 2.5.1.87). Catalysed by ditrans,polycis-polyprenyl diphosphate synthase: DHDDS (112950737); dehydrodolichyl diphosphate syntase complex subunit NUS1: NUS1 (112949437).
  trans,trans-Farnesyl diphosphate => all-trans-Decaprenyl diphosphate. trans,trans-Farnesyl diphosphate + 7 Isopentenyl diphosphate <=> all-trans-Decaprenyl diphosphate + 7 Diphosphate (R09249, EC 2.5.1.91). Catalysed by decaprenyl-diphosphate synthase subunit 1: PDSS1 (112955471); decaprenyl-diphosphate synthase subunit 2: PDSS2 (112945123).
  trans,trans-Farnesyl diphosphate => S-Farnesyl protein. trans,trans-Farnesyl diphosphate + Protein-cysteine <=> S-Farnesyl protein + Diphosphate (R09844, EC 2.5.1.58). Catalysed by protein farnesyltransferase subunit beta: 112954043; protein farnesyltransferase/geranylgeranyltransferase type-1 subunit alpha: FNTA (112956423).
  S-Farnesyl protein => Protein C-terminal S-farnesyl-L-cysteine. S-Farnesyl protein + H2O <=> Protein C-terminal S-farnesyl-L-cysteine + Peptide (R09845, EC 3.4.24.84). Catalysed by STE24 endopeptidase: ZMPSTE24 (112951880); intramembrane prenyl-peptidase: RCE1 (112958138).
  Protein C-terminal S-farnesyl-L-cysteine => Protein C-terminal S-farnesyl-L-cysteine methyl ester. S-Adenosyl-L-methionine + Protein C-terminal S-farnesyl-L-cysteine <=> S-Adenosyl-L-homocysteine + Protein C-terminal S-farnesyl-L-cysteine methyl ester (R04496, EC 2.1.1.100). Catalysed by protein-S-isoprenylcysteine O-methyltransferase: ICMT (112957483).
  Farnesylcysteine => 2-trans,6-trans-Farnesal. Farnesylcysteine + Oxygen + H2O <=> 2-trans,6-trans-Farnesal + L-Cysteine + Hydrogen peroxide (R09562, EC 1.8.3.5, 1.8.3.6). Catalysed by prenylcysteine oxidase / farnesylcysteine lyase: PCYOX1 (112949768).

This pathway is Terpenoid backbone biosynthesis - Nothoprocta perdicaria (Chilean tinamou).
KEGG pathway npd00900
Class: Metabolism > Metabolism of terpenoids and polyketides

Terpenoids, also known as isoprenoids, are a large class of natural products consisting of isoprene (C5) units. There are two biosynthetic pathways, the mevalonate pathway and the non-mevalonate pathway or the MEP/DOXP pathway, for the terpenoid building blocks: isopentenyl diphosphate (IPP) and dimethylallyl diphosphate (DMAPP). The action of prenyltransferases then generates higher-order building blocks: geranyl diphosphate (GPP), farsenyl diphosphate (FPP), and geranylgeranyl diphosphate (GGPP), which are the precursors of monoterpenoids (C10), sesquiterpenoids (C15), and diterpenoids (C20), respectively. Condensation of these building blocks gives rise to the precursors of sterols (C30) and carotenoids (C40). The MEP/DOXP pathway is absent in higher animals and fungi, but in green plants the MEP/DOXP and mevalonate pathways co-exist in separate cellular compartments. The MEP/DOXP pathway, operating in the plastids, is responsible for the formation of essential oil monoterpenes and linalyl acetate, some sesquiterpenes, diterpenes, and carotenoids and phytol. The mevalonate pathway, operating in the cytosol, gives rise to triterpenes, sterols, and most sesquiterpenes.

## Modules complete in this genome
  C10-C20 isoprenoid biosynthesis, non-plant eukaryotes (M00367)
  C5 isoprenoid biosynthesis, mevalonate pathway (M00095)
